MapMan bin: protein > synthesis > ribosomal protein > eukaryotic > 60S subunit > L10A
Species: Physcomitrium patens
Database: MapMan bin assignment (MapMan 3, cosmoss V1.6)
Identifier: 29.2.1.2.2.510
Parent bin: protein > synthesis > ribosomal protein > eukaryotic > 60S subunit

Genes assigned to this bin (3):
- Pp1s18_121V6.1
- Pp1s40_297V6.1
- Pp1s427_1V6.1
